Glycerophospholipid metabolism in Friedmanniella luteola DSM 21741
Subsystem of EMBL GEMs Friedmanniella luteola DSM 21741, a genome-scale metabolic model of Friedmanniella luteola DSM 21741. It holds 69 reactions and 14 genes.
The model file names no subsystems; reactions are grouped by the subsystem or pathway that their identifiers have in BiGG, VMH, KEGG or MetaCyc, so a group may be only a fragment of its pathway.

1. Diacylglycerol kinase (n-C16:0), EC 2.7.1.107
   1,2-Diacyl-sn-glycerol (dihexadecanoyl, n-C16:0) + ATP => ADP + H+ + 1,2-dihexadecanoyl-sn-glycerol 3-phosphate  (cytosol)

2. CDP-diacylglycerol synthetase (n-C16:0), EC 2.7.7.41
   CTP + H+ + 1,2-dihexadecanoyl-sn-glycerol 3-phosphate => CDP-1,2-dihexadecanoylglycerol + Diphosphate  (cytosol)
   Genes: WP_091411056.1

3. Phosphatidylglycerol synthase (n-C16:0), EC 2.7.8.5
   CDP-1,2-dihexadecanoylglycerol + Glycerol 3-phosphate => CMP + H+ + Phosphatidylglycerophosphate (dihexadecanoyl, n-C16:0)  (cytosol)
   Genes: WP_091416952.1 or WP_091417151.1

4. Phosphatidylserine syntase (n-C16:0), EC 2.7.8.8
   CDP-1,2-dihexadecanoylglycerol + L-Serine => CMP + H+ + Phosphatidylserine (dihexadecanoyl, n-C16:0)  (cytosol)

5. Phosphatidylserine decarboxylase (n-C16:0), EC 4.1.1.65
   H+ + Phosphatidylserine (dihexadecanoyl, n-C16:0) => CO2 + Phosphatidylethanolamine (dihexadecanoyl, n-C16:0)  (cytosol)

6. Lysophospholipase L2 (2-acylglycerophosphotidate, n-C12:0), EC 3.1.1.5
   2-dodecanoyl-sn-glycerol 3-phosphate + H2O => Dodecanoate (n-C12:0) + Glycerol 3-phosphate + 2 H+  (cytosol)

7. 2-acyl-glycerophospho-ethanolamine acyltransferase (n-C12:0)
   2-Acyl-sn-glycero-3-phosphoethanolamine (n-C12:0) + ATP + Dodecanoate (n-C12:0) => AMP + Phosphatidylethanolamine (didodecanoyl, n-C12:0) + Diphosphate  (cytosol)
   Genes: WP_091416279.1

8. 2-acyl-glycerophospho-glycerol acyltransferase (n-C12:0)
   2-Acyl-sn-glycero-3-phosphoglycerol (n-C12:0) + ATP + Dodecanoate (n-C12:0) => AMP + Phosphatidylglycerol (didodecanoyl, n-C12:0) + Diphosphate  (cytosol)
   Genes: WP_091416279.1

9. Glycerol-3-phosphate acyltransferase (C12:0), EC 2.3.1.15
   Dodecanoyl-ACP (n-C12:0ACP) + Glycerol 3-phosphate => 1-dodecanoyl-sn-glycerol 3-phosphate + Acyl carrier protein  (cytosol)

10. 1-tetradecanoyl-sn-glycerol 3-phosphate O-acyltransferase (n-C12:0), EC 2.3.1.51
   1-dodecanoyl-sn-glycerol 3-phosphate + Dodecanoyl-ACP (n-C12:0ACP) => Acyl carrier protein + 1,2-didodecanoyl-sn-glycerol 3-phosphate  (cytosol)
   Genes: WP_091417195.1

11. Glycerol-3-phosphate acyltransferase (C14:0), EC 2.3.1.15
   Glycerol 3-phosphate + Myristoyl-ACP (n-C14:0ACP) => 1-tetradecanoyl-sn-glycerol 3-phosphate + Acyl carrier protein  (cytosol)

12. 1-tetradecanoyl-sn-glycerol 3-phosphate O-acyltransferase (n-C14:0), EC 2.3.1.51
   1-tetradecanoyl-sn-glycerol 3-phosphate + Myristoyl-ACP (n-C14:0ACP) => Acyl carrier protein + 1,2-ditetradecanoyl-sn-glycerol 3-phosphate  (cytosol)
   Genes: WP_091417195.1

13. Glycerol-3-phosphate acyltransferase (C14:1), EC 2.3.1.15
   Glycerol 3-phosphate + Cis-tetradec-7-enoyl-[acyl-carrier protein] (n-C14:1) => 1-tetradec-7-enoyl-sn-glycerol 3-phosphate + Acyl carrier protein  (cytosol)

14. 1-tetradec-7-enoyl-sn-glycerol 3-phosphate O-acyltransferase (n-C14:1), EC 2.3.1.51
   1-tetradec-7-enoyl-sn-glycerol 3-phosphate + Cis-tetradec-7-enoyl-[acyl-carrier protein] (n-C14:1) => Acyl carrier protein + 1,2-ditetradec-7-enoyl-sn-glycerol 3-phosphate  (cytosol)
   Genes: WP_091417195.1

15. Glycerol-3-phosphate acyltransferase (C16:0), EC 2.3.1.15
   Glycerol 3-phosphate + Palmitoyl-ACP (n-C16:0ACP) => 1-hexadecanoyl-sn-glycerol 3-phosphate + Acyl carrier protein  (cytosol)

16. 1-hexadecanoyl-sn-glycerol 3-phosphate O-acyltransferase (n-C16:0), EC 2.3.1.51
   1-hexadecanoyl-sn-glycerol 3-phosphate + Palmitoyl-ACP (n-C16:0ACP) => Acyl carrier protein + 1,2-dihexadecanoyl-sn-glycerol 3-phosphate  (cytosol)
   Genes: WP_091416740.1 or WP_091417195.1

17. Glycerol-3-phosphate acyltransferase (C16:1), EC 2.3.1.15
   Glycerol 3-phosphate + Cis-hexadec-9-enoyl-[acyl-carrier protein] (n-C16:1) => 1-hexadec-9-enoyl-sn-glycerol 3-phosphate + Acyl carrier protein  (cytosol)

18. 1-hexadec-7-enoyl-sn-glycerol 3-phosphate O-acyltransferase (n-C16:1), EC 2.3.1.51
   1-hexadec-9-enoyl-sn-glycerol 3-phosphate + Cis-hexadec-9-enoyl-[acyl-carrier protein] (n-C16:1) => Acyl carrier protein + 1,2-dihexadec-9-enoyl-sn-glycerol 3-phosphate  (cytosol)
   Genes: WP_091417195.1

19. Glycerol-3-phosphate acyltransferase (C18:0), EC 2.3.1.15
   Glycerol 3-phosphate + Octadecanoyl-ACP (n-C18:0ACP) => 1-octadecanoyl-sn-glycerol 3-phosphate + Acyl carrier protein  (cytosol)

20. 1-octadecanoyl-sn-glycerol 3-phosphate O-acyltransferase (n-C18:0), EC 2.3.1.51
   1-octadecanoyl-sn-glycerol 3-phosphate + Octadecanoyl-ACP (n-C18:0ACP) => Acyl carrier protein + 1,2-dioctadecanoyl-sn-glycerol 3-phosphate  (cytosol)
   Genes: WP_091417195.1

21. CDP-diacylglycerol synthetase (n-C18:0), EC 2.7.7.41
   CTP + H+ + 1,2-dioctadecanoyl-sn-glycerol 3-phosphate => CDP-1,2-dioctadecanoylglycerol + Diphosphate  (cytosol)

22. Phosphatidylserine syntase (n-C18:0), EC 2.7.8.8
   CDP-1,2-dioctadecanoylglycerol + L-Serine => CMP + H+ + Phosphatidylserine (dioctadecanoyl, n-C18:0)  (cytosol)

23. Phosphatidylserine decarboxylase (n-C18:0), EC 4.1.1.65
   H+ + Phosphatidylserine (dioctadecanoyl, n-C18:0) => CO2 + Phosphatidylethanolamine (dioctadecanoyl, n-C18:0)  (cytosol)

24. Glycerol-3-phosphate acyltransferase (C18:1), EC 2.3.1.15
   Glycerol 3-phosphate + Cis-octadec-11-enoyl-[acyl-carrier protein] (n-C18:1) => 1-octadec-11-enoyl-sn-glycerol 3-phosphate + Acyl carrier protein  (cytosol)

25. 1-octadec-7-enoyl-sn-glycerol 3-phosphate O-acyltransferase (n-C18:1), EC 2.3.1.51
   1-octadec-11-enoyl-sn-glycerol 3-phosphate + Cis-octadec-11-enoyl-[acyl-carrier protein] (n-C18:1) => Acyl carrier protein + 1,2-dioctadec-11-enoyl-sn-glycerol 3-phosphate  (cytosol)
   Genes: WP_091417195.1

26. Glycerol-3-phosphate dehydrogenase (NAD), EC 1.1.1.94
   Glycerol 3-phosphate + NAD+ <=> Dihydroxyacetone phosphate + H+ + NADH  (cytosol)
   Genes: WP_091411596.1 or WP_091417017.1

27. Lysophospholipase L2 (2-acylglycerophosphotidate, n-C14:0), EC 3.1.1.5
   2-tetradecanoyl-sn-glycerol 3-phosphate + H2O => Glycerol 3-phosphate + 2 H+ + Tetradecanoate (n-C14:0)  (cytosol)

28. 2-acyl-glycerophospho-ethanolamine acyltransferase (n-C14:0)
   2-Acyl-sn-glycero-3-phosphoethanolamine (n-C14:0) + ATP + Tetradecanoate (n-C14:0) => AMP + Phosphatidylethanolamine (ditetradecanoyl, n-C14:0) + Diphosphate  (cytosol)
   Genes: WP_091416279.1

29. 2-acyl-glycerophospho-glycerol acyltransferase (n-C14:0)
   2-Acyl-sn-glycero-3-phosphoglycerol (n-C14:0) + ATP + Tetradecanoate (n-C14:0) => AMP + Phosphatidylglycerol (ditetradecanoyl, n-C14:0) + Diphosphate  (cytosol)
   Genes: WP_091416279.1

30. Lysophospholipase L2 (2-acylglycerophosphotidate, n-C14:1), EC 3.1.1.5
   2-tetradec-7-enoyl-sn-glycerol 3-phosphate + H2O => Glycerol 3-phosphate + 2 H+ + Tetradecenoate (n-C14:1)  (cytosol)

31. 2-acyl-glycerophospho-ethanolamine acyltransferase (n-C14:1)
   2-Acyl-sn-glycero-3-phosphoethanolamine (n-C14:1) + ATP + Tetradecenoate (n-C14:1) => AMP + Phosphatidylethanolamine (ditetradec-7-enoyl, n-C14:1) + Diphosphate  (cytosol)
   Genes: WP_091416279.1

32. 2-acyl-glycerophospho-glycerol acyltransferase (n-C14:1)
   2-Acyl-sn-glycero-3-phosphoglycerol (n-C14:1) + ATP + Tetradecenoate (n-C14:1) => AMP + Phosphatidylglycerol (ditetradec-7-enoyl, n-C14:1) + Diphosphate  (cytosol)
   Genes: WP_091416279.1

33. Lysophospholipase L2 (2-acylglycerophosphotidate, n-C16:1)
   2-hexadec-9-enoyl-sn-glycerol 3-phosphate + H2O => Glycerol 3-phosphate + 2 H+ + Hexadecenoate (n-C16:1)  (cytosol)

34. 2-acyl-glycerophospho-ethanolamine acyltransferase (n-C16:1)
   2-Acyl-sn-glycero-3-phosphoethanolamine (n-C16:1) + ATP + Hexadecenoate (n-C16:1) => AMP + Phosphatidylethanolamine (dihexadec-9enoyl, n-C16:1) + Diphosphate  (cytosol)
   Genes: WP_091416279.1

35. 2-acyl-glycerophospho-glycerol acyltransferase (n-C16:1)
   2-Acyl-sn-glycero-3-phosphoglycerol (n-C16:1) + ATP + Hexadecenoate (n-C16:1) => AMP + Phosphatidylglycerol (dihexadec-9-enoyl, n-C16:1) + Diphosphate  (cytosol)
   Genes: WP_091416279.1

36. Lysophospholipase L2 (2-acylglycerophosphotidate, n-C18:1)
   2-octadec-11-enoyl-sn-glycerol 3-phosphate + H2O => Glycerol 3-phosphate + 2 H+ + Octadecenoate (n-C18:1)  (cytosol)

37. 2-acyl-glycerophospho-ethanolamine acyltransferase (n-C18:1)
   2-Acyl-sn-glycero-3-phosphoethanolamine (n-C18:1) + ATP + Octadecenoate (n-C18:1) => AMP + Phosphatidylethanolamine (dioctadec-11-enoyl, n-C18:1) + Diphosphate  (cytosol)
   Genes: WP_091416279.1

38. 2-acyl-glycerophospho-glycerol acyltransferase (n-C18:1)
   2-Acyl-sn-glycero-3-phosphoglycerol (n-C18:1) + ATP + Octadecenoate (n-C18:1) => AMP + Phosphatidylglycerol (dioctadec-11-enoyl, n-C18:1) + Diphosphate  (cytosol)
   Genes: WP_091416279.1

39. Lysophospholipase L2 (2-acylglycerophosphoethanolamine, n-C16:0), EC 3.1.1.5
   2-Acyl-sn-glycero-3-phosphoethanolamine (n-C16:0) + H2O => Sn-Glycero-3-phosphoethanolamine + H+ + Hexadecanoate (n-C16:0)  (cytosol)
   Genes: WP_091413088.1

40. Glycerophosphodiester phosphodiesterase (Glycerophosphoethanolamine), EC 3.1.4.46
   Sn-Glycero-3-phosphoethanolamine + H2O => Ethanolamine + Glycerol 3-phosphate + H+  (cytosol)
   Genes: WP_091408445.1 or WP_091412760.1 or WP_091413856.1

41. 2-acyl-glycerophospho-ethanolamine acyltransferase (n-C16:0), EC 2.3.1.40
   2-Acyl-sn-glycero-3-phosphoethanolamine (n-C16:0) + ATP + Hexadecanoate (n-C16:0) => AMP + Phosphatidylethanolamine (dihexadecanoyl, n-C16:0) + Diphosphate  (cytosol)
   Genes: WP_091416279.1

42. 2-acyl-glycerophospho-glycerol acyltransferase (n-C16:0)
   2-Acyl-sn-glycero-3-phosphoglycerol (n-C16:0) + ATP + Hexadecanoate (n-C16:0) => AMP + Phosphatidylglycerol (dihexadecanoyl, n-C16:0) + Diphosphate  (cytosol)
   Genes: WP_091416279.1

43. Lysophospholipase L2 (2-acylglycerophosphoethanolamine, n-C18:0), EC 3.1.1.5
   2-Acyl-sn-glycero-3-phosphoethanolamine (n-C18:0) + H2O => Sn-Glycero-3-phosphoethanolamine + H+ + Octadecanoate (n-C18:0)  (cytosol)
   Genes: WP_091413088.1

44. 2-acyl-glycerophospho-ethanolamine acyltransferase (n-C18:0), EC 2.3.1.40
   2-Acyl-sn-glycero-3-phosphoethanolamine (n-C18:0) + ATP + Octadecanoate (n-C18:0) => AMP + Phosphatidylethanolamine (dioctadecanoyl, n-C18:0) + Diphosphate  (cytosol)
   Genes: WP_091416279.1

45. 2-acyl-glycerophospho-glycerol acyltransferase (n-C18:0)
   2-Acyl-sn-glycero-3-phosphoglycerol (n-C18:0) + ATP + Octadecanoate (n-C18:0) => AMP + Phosphatidylglycerol (dioctadecanoyl, n-C18:0) + Diphosphate  (cytosol)
   Genes: WP_091416279.1

46. Phosphatidylglycerol phosphate phosphatase (periplasm, n-C16:0), EC 3.1.3.27
   H2O + Phosphatidylglycerophosphate (dihexadecanoyl, n-C16:0) => Phosphatidylglycerol (dihexadecanoyl, n-C16:0) + Phosphate  (periplasm)

47. Cardiolipin synthase (periplasmic, n-C16:0)
   2 Phosphatidylglycerol (dihexadecanoyl, n-C16:0) <=> Cardiolipin (tetrahexadecanoyl, n-C16:0) + Glycerol  (periplasm)
   Genes: WP_091414344.1 or WP_091414632.1

48. Cardiolipin hydrolase (periplasm, n-C16:0)
   Cardiolipin (tetrahexadecanoyl, n-C16:0) + H2O => H+ + 1,2-dihexadecanoyl-sn-glycerol 3-phosphate + Phosphatidylglycerol (dihexadecanoyl, n-C16:0)  (periplasm)

49. Phosphatidate phosphatase (periplasmic, n-C16:0), EC 3.1.3.4
   H2O + 1,2-dihexadecanoyl-sn-glycerol 3-phosphate => 1,2-Diacyl-sn-glycerol (dihexadecanoyl, n-C16:0) + Phosphate  (periplasm)

50. Phospholipase A1 (phosphatidylglycerol, n-C16:0) (periplasm)
   H2O + Phosphatidylglycerol (dihexadecanoyl, n-C16:0) => 2-Acyl-sn-glycero-3-phosphoglycerol (n-C16:0) + H+ + Hexadecanoate (n-C16:0)  (periplasm)

51. Phospholipase A1 (phosphatidate, n-C12:0) (periplasm), EC 3.1.1.32
   H2O + 1,2-didodecanoyl-sn-glycerol 3-phosphate => 2-dodecanoyl-sn-glycerol 3-phosphate + Dodecanoate (n-C12:0)  (periplasm)

52. Phospholipase A1 (phosphatidate, n-C14:0) (periplasm), EC 3.1.1.32
   H2O + 1,2-ditetradecanoyl-sn-glycerol 3-phosphate => 2-tetradecanoyl-sn-glycerol 3-phosphate + Tetradecanoate (n-C14:0)  (periplasm)

53. Phospholipase A1 (phosphatidate, n-C14:1) (periplasm), EC 3.1.1.32
   H2O + 1,2-ditetradec-7-enoyl-sn-glycerol 3-phosphate => 2-tetradec-7-enoyl-sn-glycerol 3-phosphate + Tetradecenoate (n-C14:1)  (periplasm)

54. Phospholipase A1 (phosphatidate, n-C16:1) (periplasm)
   H2O + 1,2-dihexadec-9-enoyl-sn-glycerol 3-phosphate => 2-hexadec-9-enoyl-sn-glycerol 3-phosphate + Hexadecenoate (n-C16:1)  (periplasm)

55. Phospholipase A1 (phosphatidate, n-C18:1) (periplasm)
   H2O + 1,2-dioctadec-11-enoyl-sn-glycerol 3-phosphate => 2-octadec-11-enoyl-sn-glycerol 3-phosphate + Octadecenoate (n-C18:1)  (periplasm)

56. Phospholipase A1 (phosphatidylethanolamine, n-C12:0) (periplasm)
   H2O + Phosphatidylethanolamine (didodecanoyl, n-C12:0) => 2-Acyl-sn-glycero-3-phosphoethanolamine (n-C12:0) + Dodecanoate (n-C12:0) + H+  (periplasm)

57. Phospholipase A1 (phosphatidylethanolamine, n-C14:0) (periplasm)
   H2O + Phosphatidylethanolamine (ditetradecanoyl, n-C14:0) => 2-Acyl-sn-glycero-3-phosphoethanolamine (n-C14:0) + H+ + Tetradecanoate (n-C14:0)  (periplasm)

58. Phospholipase A1 (phosphatidylethanolamine, n-C14:1) (periplasm)
   H2O + Phosphatidylethanolamine (ditetradec-7-enoyl, n-C14:1) => 2-Acyl-sn-glycero-3-phosphoethanolamine (n-C14:1) + H+ + Tetradecenoate (n-C14:1)  (periplasm)

59. Phospholipase A1 (phosphatidylethanolamine, n-C16:0) (periplasm), EC 3.1.1.32
   H2O + Phosphatidylethanolamine (dihexadecanoyl, n-C16:0) => 2-Acyl-sn-glycero-3-phosphoethanolamine (n-C16:0) + H+ + Hexadecanoate (n-C16:0)  (periplasm)

60. Phospholipase A1 (phosphatidylethanolamine, n-C16:1) (periplasm)
   H2O + Phosphatidylethanolamine (dihexadec-9enoyl, n-C16:1) => 2-Acyl-sn-glycero-3-phosphoethanolamine (n-C16:1) + H+ + Hexadecenoate (n-C16:1)  (periplasm)

61. Phospholipase A1 (phosphatidylethanolamine, n-C18:0) (periplasm), EC 3.1.1.32
   H2O + Phosphatidylethanolamine (dioctadecanoyl, n-C18:0) => 2-Acyl-sn-glycero-3-phosphoethanolamine (n-C18:0) + H+ + Octadecanoate (n-C18:0)  (periplasm)

62. Phospholipase A1 (phosphatidylethanolamine, n-C18:1) (periplasm)
   H2O + Phosphatidylethanolamine (dioctadec-11-enoyl, n-C18:1) => 2-Acyl-sn-glycero-3-phosphoethanolamine (n-C18:1) + H+ + Octadecenoate (n-C18:1)  (periplasm)

63. Phospholipase A1 (phosphatidylglycerol, n-C12:0) (periplasm)
   H2O + Phosphatidylglycerol (didodecanoyl, n-C12:0) => 2-Acyl-sn-glycero-3-phosphoglycerol (n-C12:0) + Dodecanoate (n-C12:0) + H+  (periplasm)

64. Phospholipase A1 (phosphatidylglycerol, n-C14:0) (periplasm)
   H2O + Phosphatidylglycerol (ditetradecanoyl, n-C14:0) => 2-Acyl-sn-glycero-3-phosphoglycerol (n-C14:0) + H+ + Tetradecanoate (n-C14:0)  (periplasm)

65. Phospholipase A1 (phosphatidylglycerol, n-C14:1) (periplasm)
   H2O + Phosphatidylglycerol (ditetradec-7-enoyl, n-C14:1) => 2-Acyl-sn-glycero-3-phosphoglycerol (n-C14:1) + H+ + Tetradecenoate (n-C14:1)  (periplasm)

66. Phospholipase A1 (phosphatidylglycerol, n-C16:1) (periplasm)
   H2O + Phosphatidylglycerol (dihexadec-9-enoyl, n-C16:1) => 2-Acyl-sn-glycero-3-phosphoglycerol (n-C16:1) + H+ + Hexadecenoate (n-C16:1)  (periplasm)

67. Phospholipase A1 (phosphatidylglycerol, n-C18:0) (periplasm)
   H2O + Phosphatidylglycerol (dioctadecanoyl, n-C18:0) => 2-Acyl-sn-glycero-3-phosphoglycerol (n-C18:0) + H+ + Octadecanoate (n-C18:0)  (periplasm)

68. Phospholipase A1 (phosphatidylglycerol, n-C18:1) (periplasm)
   H2O + Phosphatidylglycerol (dioctadec-11-enoyl, n-C18:1) => 2-Acyl-sn-glycero-3-phosphoglycerol (n-C18:1) + H+ + Octadecenoate (n-C18:1)  (periplasm)

69. Sulfite reductase
   5 H+ + 3 NADH + Sulfite => 3 H2O + Hydrogen sulfide + 3 NAD+  (cytosol)

Genes: WP_091416279.1, WP_091417195.1, WP_091416740.1, WP_091414344.1, WP_091414632.1, WP_091411056.1, WP_091411596.1, WP_091417017.1, WP_091408445.1, WP_091412760.1, WP_091413856.1, WP_091413088.1, WP_091416952.1, WP_091417151.1